One subsystem of 16bestgem Heterosigma akashiwo, a genome-scale metabolic model of Heterosigma akashiwo: 3 reactions and 6 genes.

1. 3-Phospho-D-glycerate:NAD+ 2-oxidoreductase
   3-phospho-D-glycerate + NAD+ <-> H+ + 3-phosphooxypyruvate + NADH  (cytosol)
   Genes: (H_akashiwo_Contig481_3_1) or (H_akashiwo_Contig1592_6_1) or (H_akashiwo_Contig581_5_1) or (H_akashiwo_Contig1592_6_1 and H_akashiwo_Contig481_3_1) or (H_akashiwo_Contig204_17_1)

2. 3-Phosphoserine:2-oxoglutarate aminotransferase
   O-phospho-L-serine + 2-oxoglutarate <-> L-glutamate + 3-phosphooxypyruvate  (cytosol)
   Genes: (H_akashiwo_Contig581_5_1) or (H_akashiwo_Contig600_6_1 and H_akashiwo_Contig245_7_1) or (H_akashiwo_Contig204_17_1)

3. L-O-Phosphoserine phosphohydrolase
   O-phospho-L-serine + H2O -> L-serine + phosphate  (cytosol)
   Genes: H_akashiwo_Contig600_6_1 and H_akashiwo_Contig245_7_1

Genes: H_akashiwo_Contig481_3_1, H_akashiwo_Contig1592_6_1, H_akashiwo_Contig581_5_1, H_akashiwo_Contig204_17_1, H_akashiwo_Contig600_6_1, H_akashiwo_Contig245_7_1

Subsystem: L-serine biosynthesis I